Pathway: Sulfur metabolism - Flavobacterium arcticum
KEGG pathway fat00920
Organism: Flavobacterium arcticum (Prokaryotes > Bacteria > Bacteroidota > Flavobacterium)
Genes are placed on KEGG's reference pathway by orthology. The organism may not use every step.
Class: Metabolism > Energy metabolism

[Assimilatory sulfate reduction, sulfate => H2S (module M00176, partly present)]
Step 1: Sulfate <=> Adenylyl sulfate. ATP + Sulfate <=> Diphosphate + Adenylyl sulfate (R00529, EC 2.7.7.4). Catalysed by sulfate adenylyltransferase subunit 1: DVK85_02535; sulfate adenylyltransferase subunit 2: DVK85_02540.
Step 2: Adenylyl sulfate => 3'-Phosphoadenylyl sulfate. ATP + Adenylyl sulfate <=> ADP + 3'-Phosphoadenylyl sulfate (R00509, EC 2.7.1.25). Catalysed by adenylylsulfate kinase: cysC (DVK85_02545).
Step 3: 3'-Phosphoadenylyl sulfate => Sulfite. Thioredoxin + 3'-Phosphoadenylyl sulfate <=> Thioredoxin disulfide + Sulfite + Adenosine 3',5'-bisphosphate (R02021, EC 1.8.4.8). Catalysed by phosphoadenosine phosphosulfate reductase: DVK85_02610.
Step 4: Sulfite <=> Hydrogen sulfide. Reaction R00858 or R00859. No gene is listed for this step.

[Further reactions]
- L-Serine => O-Acetyl-L-serine. L-Serine + Acetyl-CoA <=> O-Acetyl-L-serine + CoA (R00586, EC 2.3.1.30). Catalysed by serine O-acetyltransferase: DVK85_02520.
- Thiosulfate => Tetrathionate. 2 Thiosulfate + Decylubiquinone <=> Tetrathionate + Decylubiquinol (R07177, EC 1.8.5.2). Catalysed by thiosulfate dehydrogenase (quinone): DVK85_09895.
- 3'-Phosphoadenylyl sulfate => Adenylyl sulfate. 3'-Phosphoadenylyl sulfate + H2O <=> Adenylyl sulfate + Orthophosphate (R00508, EC 3.1.3.7). Catalysed by 3'(2'), 5'-bisphosphate nucleotidase: cysQ (DVK85_02555); bifunctional oligoribonuclease and PAP phosphatase NrnA: DVK85_12905.
- L-Homocysteine => Hydrogen sulfide. L-Homocysteine + H2O <=> Hydrogen sulfide + Ammonia + 2-Oxobutanoate (R01283, EC 4.4.1.2). Catalysed by cystathionine gamma-lyase / homocysteine desulfhydrase: DVK85_10105.
